A KEGG organism pathway
Organism: Vibrio aquimaris (Prokaryotes > Bacteria > other Gammaproteobacteria > Vibrio)
Genes are placed on KEGG's reference pathway by orthology. The organism may not use every step.

[Reaction sequence 1]
(1) Acetyl-CoA + Oxaloacetate <=> Citrate. Citrate + CoA <=> Acetyl-CoA + H2O + Oxaloacetate (R00351, EC 2.3.3.1). Catalysed by citrate synthase: gltA2 (FIV01_10930).
(2) Citrate <=> cis-Aconitate. Citrate <=> cis-Aconitate + H2O (R01325, EC 4.2.1.3). Catalysed by aconitate hydratase 2 / 2-methylisocitrate dehydratase: acnB (FIV01_12235).
(3) cis-Aconitate <=> Isocitrate. Isocitrate <=> cis-Aconitate + H2O (R01900, EC 4.2.1.3). Catalysed by aconitate hydratase 2 / 2-methylisocitrate dehydratase: acnB.
(4) Isocitrate => Glyoxylate. Isocitrate <=> Succinate + Glyoxylate (R00479, EC 4.1.3.1). Catalysed by isocitrate/methylisocitrate lyase: aceA (FIV01_02950).
(5) Acetyl-CoA + Glyoxylate <=> (S)-Malate. (S)-Malate + CoA <=> Acetyl-CoA + H2O + Glyoxylate (R00472, EC 2.3.3.9). Catalysed by malate synthase: aceB (FIV01_02945).
(6) (S)-Malate <=> Oxaloacetate. (S)-Malate + NAD+ <=> Oxaloacetate + NADH + H+ (R00342, EC 1.1.1.37). Catalysed by malate dehydrogenase: mdh (FIV01_12800).

[Reaction sequence 2 (genes listed for only part of it)]
(1) D-Ribulose 1,5-bisphosphate => 2-Phosphoglycolate + 3-Phospho-D-glycerate. Reaction R03140. No gene is listed for this step.
(2) 2-Phosphoglycolate => Glycolate. 2-Phosphoglycolate + H2O <=> Glycolate + Orthophosphate (R01334, EC 3.1.3.18). Catalysed by phosphoglycolate phosphatase: gph1 (FIV01_01175).
(3) Glycolate + Oxygen <=> Glyoxylate + Hydrogen peroxide. Reaction R00475. No gene is listed for this step.
(4) Hydrogen peroxide => Oxygen. 2 Hydrogen peroxide <=> Oxygen + 2 H2O (R00009, EC 1.11.1.6). Catalysed by catalase: srpA (FIV01_04360), katA (FIV01_04585), katB (FIV01_14415).
(5) From the product of step 3: Glyoxylate + L-Glutamate => 2-Oxoglutarate + Glycine. Glycine + 2-Oxoglutarate <=> Glyoxylate + L-Glutamate (R00372, EC 2.6.1.44). Catalysed by alanine-glyoxylate transaminase / serine-glyoxylate transaminase / serine-pyruvate transaminase: pucG (FIV01_01690).
Alternative to step 5: Glyoxylate => Glycine. L-Alanine + Glyoxylate <=> Pyruvate + Glycine (R00369, EC 2.6.1.44). Catalysed by alanine-glyoxylate transaminase / serine-glyoxylate transaminase / serine-pyruvate transaminase: pucG.
(6) Glycine => L-Serine. 5,10-Methylenetetrahydrofolate + Glycine + H2O <=> Tetrahydrofolate + L-Serine (R00945, EC 2.1.2.1). Catalysed by glycine hydroxymethyltransferase: glyA1 (FIV01_03525), glyA2 (FIV01_10225), glyA3 (FIV01_17170).
(7) L-Serine + Glyoxylate <=> Hydroxypyruvate + Glycine (R00588, EC 2.6.1.45). Catalysed by alanine-glyoxylate transaminase / serine-glyoxylate transaminase / serine-pyruvate transaminase: pucG.
(8) Hydroxypyruvate => D-Glycerate. D-Glycerate + NAD+ <=> Hydroxypyruvate + NADH + H+ (R01388, EC 1.1.1.29). Catalysed by glycerate dehydrogenase: FIV01_12745.
(9) D-Glycerate => 3-Phospho-D-glycerate. Reaction R01514. No gene is listed for this step.
(10) From the product of step 7: Glycine => Ammonia. Glycine + Tetrahydrofolate + NAD+ <=> 5,10-Methylenetetrahydrofolate + Ammonia + CO2 + NADH + H+ (R01221, EC 1.4.1.27). Catalysed by glycine cleavage system P protein (glycine dehydrogenase): gcvP (FIV01_17180); dihydrolipoyl dehydrogenase: pdhD (FIV01_01105), lpdA (FIV01_12315); glycine cleavage system T protein (aminomethyltransferase): gcvT2 (FIV01_17160); glycine cleavage system H protein: gcvH (FIV01_17175).

[Further reactions]
Acetyl-CoA => Acetoacetyl-CoA. 2 Acetyl-CoA <=> CoA + Acetoacetyl-CoA (R00238, EC 2.3.1.9). Catalysed by acetyl-CoA C-acetyltransferase: thlA1 (FIV01_16020), thlA2 (FIV01_20285).
Acetoacetyl-CoA => (R)-3-Hydroxybutanoyl-CoA. (R)-3-Hydroxybutanoyl-CoA + NADP+ <=> Acetoacetyl-CoA + NADPH + H+ (R01977, EC 1.1.1.36). Catalysed by acetoacetyl-CoA reductase: phbB (FIV01_20280).
Glycolate <=> Glyoxylate. Glycolate + NAD+ <=> Glyoxylate + NADH + H+ (R00717, EC 1.1.1.29). Catalysed by glycerate dehydrogenase: FIV01_12745.
L-Glutamate => L-Glutamine. ATP + L-Glutamate + Ammonia <=> ADP + Orthophosphate + L-Glutamine (R00253, EC 6.3.1.2). Catalysed by glutamine synthetase: glnA (FIV01_00440).
D-Glycerate => 2-Phospho-D-glycerate. D-Glycerate + ATP <=> 2-Phospho-D-glycerate + ADP (R08572, EC 2.7.1.165). Catalysed by glycerate 2-kinase: garK (FIV01_17955).
Acetate => Acetyl-CoA. ATP + Acetate + CoA <=> AMP + Diphosphate + Acetyl-CoA (R00235, EC 6.2.1.1). Catalysed by acetyl-CoA synthetase: acs1 (FIV01_13585).
4-Hydroxy-2-oxoglutarate <=> Pyruvate + Glyoxylate (R00470, EC 4.1.3.42). Catalysed by 2-dehydro-3-deoxyphosphogluconate aldolase / (4S)-4-hydroxy-2-oxoglutarate aldolase: eda (FIV01_08430).
N-Formylderivatives => Formate. 10-Formyltetrahydrofolate + H2O <=> Formate + Tetrahydrofolate (R00944, EC 3.5.1.10). Catalysed by formyltetrahydrofolate deformylase: purU1 (FIV01_09965), purU2 (FIV01_10200).
N-Formylderivatives => Formate. L-Formylkynurenine + H2O <=> Formate + L-Kynurenine (R01959, EC 3.5.1.9). Catalysed by arylformamidase: FIV01_02020, pcd (FIV01_04540).

[Compounds on the reference map, across all species]
Oxygen; CO2; Ammonia; Pyruvate; Acetyl-CoA; L-Glutamate; 2-Oxoglutarate; Hydrogen peroxide; Acetate; Oxaloacetate; Glycine; Succinate; Glyoxylate; Formate; L-Glutamine; L-Serine; Succinyl-CoA; Propanoyl-CoA; Glycerone phosphate; Butanoyl-CoA; (S)-Malate; Citrate; Glycolate; Hydroxypyruvate; 3-Phospho-D-glycerate; Oxalate; D-Glycerate; Glycolaldehyde; Isocitrate; Oxalyl-CoA; Acetoacetyl-CoA; cis-Aconitate; meso-Tartaric acid; 2-Phospho-D-glycerate; (S)-Methylmalonyl-CoA; Formyl-CoA; Crotonoyl-CoA; Pentanoyl-CoA; (R,R)-Tartaric acid; Dihydroxyfumarate; 2-Phosphoglycolate; 4-Hydroxy-2-oxoglutarate; 2-Hydroxy-3-oxopropanoate; D-Ribulose 1,5-bisphosphate; (R)-Methylmalonyl-CoA; Ethylene glycol; Mesaconate; 3-Ethylmalate; 3-Oxalomalate; 3-Propylmalate; Formyl phosphate; 2-Hydroxy-3-oxoadipate; 2-Hydroxy-3-oxosuccinate; trans-2,3-Epoxysuccinate; (R)-3-Hydroxybutanoyl-CoA; L-threo-3-Methylaspartate; L-Malyl-CoA; L-erythro-3-Methylmalyl-CoA; 2-Methylfumaryl-CoA; N-Formylderivatives; (2S)-Ethylmalonyl-CoA; (2S)-Methylsuccinyl-CoA; (2R)-Ethylmalonyl-CoA; D-Ribulose 1-phosphate

The pathway described above: Glyoxylate and dicarboxylate metabolism - Vibrio aquimaris
KEGG pathway vaq00630
Class: Metabolism > Carbohydrate metabolism

[Modules complete in this genome]
Glyoxylate cycle (M00012)
Glycine cleavage system (M00621)

[Related pathways]
Glycolysis / Gluconeogenesis; Citrate cycle (TCA cycle); Pentose phosphate pathway; Fatty acid degradation; Purine metabolism; Alanine, aspartate and glutamate metabolism; Glycine, serine and threonine metabolism; Pyruvate metabolism; Vitamin B6 metabolism; Nitrogen metabolism
